EMBL GEMs Bacillus alcalophilus ATCC 27647 CGMCC 1 3604 AV1934: Transport, Outer Membrane
Organism: Bacillus alcalophilus ATCC 27647 CGMCC 1 3604 AV1934
14 reactions and 2 genes.
The model file names no subsystems; reactions are grouped by the subsystem or pathway that their identifiers have in BiGG, VMH, KEGG or MetaCyc, so a group may be only a fragment of its pathway.

- 3-Methylbutanoic acid [extracellular space] <-> 3-Methylbutanoic acid [periplasm]. 3-methylbutanoic acid transport via diffusion (extracellular to periplasm), encoded by WP_003320986.1 or WP_081939177.1.
- 4-Hydroxybenzaldehyde [extracellular space] <-> 4-Hydroxybenzaldehyde [periplasm]. 4-hydroxybenzaldehyde transport via diffusion (extracellular to periplasm), encoded by WP_003320986.1 or WP_081939177.1.
- 4-Hydroxybenzoate [extracellular space] <-> 4-Hydroxybenzoate [periplasm]. 4-Hydroxybenzoate transport (extracellular), encoded by WP_003320986.1 or WP_081939177.1.
- Butanol [extracellular space] <-> Butanol [periplasm]. Butanol transport via diffusion (extracellular to periplasm), encoded by WP_003320986.1 or WP_081939177.1.
- Benzaldehyde [periplasm] <-> Benzaldehyde [extracellular space]. Benzaldehyde transport via diffusion (Extra-organism to periplasm), encoded by WP_003320986.1 or WP_081939177.1.
- Chromate [extracellular space] <-> Chromate [periplasm]. Cromate transport via diffusion (extracellular to periplasm), encoded by WP_003320986.1 or WP_081939177.1.
- Fe-enterobactin [extracellular space] + H+ [periplasm] -> H+ [cytosol] + Fe-enterobactin [periplasm]. Fe-enterobactin transport via ton system (extracellular), no gene assigned.
- Guanine [extracellular space] <-> Guanine [periplasm]. Guanine transport via diffusion (extracellular to periplasm), encoded by WP_003320986.1 or WP_081939177.1.
- 4-Hydroxyphenylacetate [extracellular space] <-> 4-Hydroxyphenylacetate [periplasm]. 4-hydroxyphenylacetate transport via diffusion (extracellular to periplasm), no gene assigned.
- Oxalate [extracellular space] <-> Oxalate [periplasm]. Oxalate:Formate antiporter (extracellular to periplasm), encoded by WP_003320986.1 or WP_081939177.1.
- Protoheme [periplasm] -> Protoheme [extracellular space]. Protoheme transport irreversible out via diffusion (periplasm to extracellular), no gene assigned.
- Toluene [extracellular space] <-> Toluene [periplasm]. Toluene  outer membrane porin transport, encoded by WP_003320986.1 or WP_081939177.1.
- Tetradecenoate (n-C14:1) [extracellular space] -> Tetradecenoate (n-C14:1) [periplasm]. Tetradecenoate transport via facilitated irreversible diffusion (extracellular to periplasm), no gene assigned.
- Uridine [extracellular space] <-> Uridine [periplasm]. Uridine transport via diffusion (extracellular to periplasm), no gene assigned.

Genes: WP_003320986.1, WP_081939177.1